# Arginine and proline metabolism - Kaistella jeonii
KEGG pathway cjg00330
Organism: Kaistella jeonii (Prokaryotes > Bacteria > Bacteroidota > Kaistella)
Genes are placed on KEGG's reference pathway by orthology. The organism may not use every step.
Class: Metabolism > Amino acid metabolism

[Proline metabolism (module M00972, complete in this genome)]
(1) L-Ornithine <=> L-Glutamate 5-semialdehyde. L-Ornithine + 2-Oxoglutarate <=> L-Glutamate 5-semialdehyde + L-Glutamate (R00667, EC 2.6.1.13). Catalysed by ornithine--oxo-acid transaminase: rocD (NCTC13459_01480).
(2) L-Glutamate 5-semialdehyde <=> (S)-1-Pyrroline-5-carboxylate. L-Glutamate 5-semialdehyde <=> (S)-1-Pyrroline-5-carboxylate + H2O (R03314). Non-enzymatic.
(3) (S)-1-Pyrroline-5-carboxylate <=> L-Proline. L-Proline + NAD+ <=> (S)-1-Pyrroline-5-carboxylate + NADH + H+ (R01248, EC 1.5.1.2). Catalysed by pyrroline-5-carboxylate reductase: proC (NCTC13459_01503). Alternatively: L-Proline + NADP+ <=> (S)-1-Pyrroline-5-carboxylate + NADPH + H+ (R01251, EC 1.5.1.2). Catalysed by pyrroline-5-carboxylate reductase: proC.
(4) L-Proline => (S)-1-Pyrroline-5-carboxylate. L-Proline + Quinone <=> (S)-1-Pyrroline-5-carboxylate + Hydroquinone (R01253, EC 1.5.5.2). Catalysed by proline dehydrogenase: fadM (NCTC13459_00171).

[Polyamine biosynthesis, arginine => agmatine => putrescine => spermidine (module M00133, partly present)]
(1) L-Arginine => Agmatine. L-Arginine <=> Agmatine + CO2 (R00566, EC 4.1.1.19). Catalysed by arginine decarboxylase: speA (NCTC13459_02527).
(2) Agmatine => Putrescine. Agmatine + H2O <=> Putrescine + Urea (R01157, EC 3.5.3.11). Catalysed by agmatinase: speB (NCTC13459_02531).
(3) New starting compound: S-Adenosyl-L-methionine => S-Adenosylmethioninamine. Reaction R00178. No gene is listed for this step.
(4) S-Adenosylmethioninamine + Putrescine => Spermidine. Reaction R01920. No gene is listed for this step.

[Further reactions]
N4-Acetylaminobutanal => 4-Acetamidobutanoate. N4-Acetylaminobutanal + NAD+ + H2O <=> 4-Acetamidobutanoate + NADH + H+ (R05050, EC 1.2.1.3). Catalysed by aldehyde dehydrogenase (NAD+): calB (NCTC13459_00161), aldA (NCTC13459_02815).
L-Glutamate 5-semialdehyde => L-Glutamate. L-Glutamate 5-semialdehyde + NADP+ + H2O <=> L-Glutamate + NADPH + H+ (R13148, EC 1.2.1.88). Catalysed by 1-pyrroline-5-carboxylate dehydrogenase: rocA1 (NCTC13459_01895).
4-Guanidinobutanamide => 4-Guanidinobutanoate. 4-Guanidinobutanamide + H2O <=> 4-Guanidinobutanoate + Ammonia (R03180, EC 3.5.1.4). Catalysed by amidase: gatA (NCTC13459_00230).
4-Aminobutyraldehyde => 4-Aminobutanoate. 4-Aminobutyraldehyde + NADP+ + H2O <=> 4-Aminobutanoate + NADPH + H+ (R01986, EC 1.2.1.3). Catalysed by aldehyde dehydrogenase (NAD+): calB, aldA.
4-Aminobutyraldehyde => 4-Aminobutanoate. 4-Aminobutyraldehyde + NAD+ + H2O <=> 4-Aminobutanoate + NADH + H+ (R02549, EC 1.2.1.3). Catalysed by aldehyde dehydrogenase (NAD+): calB, aldA.
L-Glutamate 5-semialdehyde => L-Glutamate. L-Glutamate 5-semialdehyde + NAD+ + H2O <=> L-Glutamate + NADH + H+ (R00245, EC 1.2.1.88). Catalysed by 1-pyrroline-5-carboxylate dehydrogenase: rocA1.
(S)-1-Pyrroline-5-carboxylate => L-Glutamate. (S)-1-Pyrroline-5-carboxylate + NAD+ + 2 H2O <=> L-Glutamate + NADH + H+ (R00707, EC 1.2.1.88). Catalysed by 1-pyrroline-5-carboxylate dehydrogenase: rocA1.
L-1-Pyrroline-3-hydroxy-5-carboxylate => Hydroxyproline. Hydroxyproline + NAD+ <=> L-1-Pyrroline-3-hydroxy-5-carboxylate + NADH + H+ (R03291, EC 1.5.1.2). Catalysed by pyrroline-5-carboxylate reductase: proC.
L-1-Pyrroline-3-hydroxy-5-carboxylate => Hydroxyproline. Hydroxyproline + NADP+ <=> L-1-Pyrroline-3-hydroxy-5-carboxylate + NADPH + H+ (R03293, EC 1.5.1.2). Catalysed by pyrroline-5-carboxylate reductase: proC.
L-4-Hydroxyglutamate semialdehyde => L-erythro-4-Hydroxyglutamate. L-erythro-4-Hydroxyglutamate + NADH + H+ <=> L-4-Hydroxyglutamate semialdehyde + NAD+ + H2O (R05051, EC 1.2.1.88). Catalysed by 1-pyrroline-5-carboxylate dehydrogenase: rocA1.
L-erythro-4-Hydroxyglutamate => (4R)-4-Hydroxy-2-oxoglutarate. L-erythro-4-Hydroxyglutamate + 2-Oxoglutarate <=> (4R)-4-Hydroxy-2-oxoglutarate + L-Glutamate (R05052, EC 2.6.1.1). Catalysed by aspartate aminotransferase: NCTC13459_00637, NCTC13459_00773, aspC (NCTC13459_01506).
L-1-Pyrroline-3-hydroxy-5-carboxylate => L-erythro-4-Hydroxyglutamate. L-1-Pyrroline-3-hydroxy-5-carboxylate + NAD+ + 2 H2O <=> L-erythro-4-Hydroxyglutamate + NADH + H+ (R04444, EC 1.2.1.88). Catalysed by 1-pyrroline-5-carboxylate dehydrogenase: rocA1.
L-1-Pyrroline-3-hydroxy-5-carboxylate => L-erythro-4-Hydroxyglutamate. L-1-Pyrroline-3-hydroxy-5-carboxylate + NADP+ + 2 H2O <=> L-erythro-4-Hydroxyglutamate + NADPH + H+ (R04445, EC 1.2.1.88). Catalysed by 1-pyrroline-5-carboxylate dehydrogenase: rocA1.
Peptide => L-Proline. Peptide + H2O <=> L-Proline + Peptide (R00135, EC 3.4.11.5). Catalysed by proline iminopeptidase: pip_1 (NCTC13459_01335).

[Modules complete in this genome]
Proline degradation, proline => glutamate (M00970)
Proline metabolism (M00972)
